Pathogenic Escherichia coli infection - Dickeya dadantii 3937
KEGG pathway ddd05130
Organism: Dickeya dadantii 3937 (Prokaryotes > Bacteria > Enterobacteria > Dickeya)
The steps and any description are KEGG's general ones. This genome's genes are matched to them by orthology.
Class: Human Diseases > Infectious disease: bacterial

[Genes]
gapA (Dda3937_03335): glyceraldehyde-3-phosphate dehydrogenase A [K00134; EC 1.2.1.12]
